A KEGG organism pathway
Organism: Collimonas pratensis (Prokaryotes > Bacteria > Betaproteobacteria > Collimonas)
Derived from the reference map by orthology, which does not show that the pathway is active here.

Genes:
rnc (CPter91_1680): ribonuclease III [K03685; EC 3.1.26.3]
CPter91_1251: exonuclease family protein [K13288; EC 3.1.-.-]

The pathway described above: Ribosome biogenesis in eukaryotes - Collimonas pratensis
KEGG pathway cpra03008
Class: Genetic Information Processing > Translation

Ribosomes are the cellular factories responsible for making proteins. In eukaryotes, ribosome biogenesis involves the production and correct assembly of four rRNAs and about 80 ribosomal proteins. It requires hundreds of factors not present in the mature particle. In the absence of these proteins, ribosome biogenesis is stalled and cell growth is terminated even under optimal growth conditions. The primary pre-rRNA transcript is assembled into the 90S pre-ribosome, which contains both 40S and 60S assembly factors. Within this complex, the pre-rRNA is cleaved. pre-60S ribosomes are subjected to several sequential processing steps in the nucleoplasm involving numerous assembly intermediates before it is exported to the cytoplasm and matured into the 60S ribosomal subunit. The pre-40S ribosome is matured to the small ribosomal subunit in the cytoplasm by cleavage.
